# Vitamin B6 metabolism - Erwinia sorbitola
KEGG pathway erwi00750
Organism: Erwinia sorbitola (Prokaryotes > Bacteria > Enterobacteria > Erwinia)
The steps and any description are KEGG's general ones. This genome's genes are matched to them by orthology.
Class: Metabolism > Metabolism of cofactors and vitamins

Pyridoxal phosphate biosynthesis, erythrose-4P => pyridoxal-P (module M00124, complete in this genome):
(1) D-Erythrose 4-phosphate <=> 4-Phospho-D-erythronate. D-Erythrose 4-phosphate + NAD+ + H2O <=> 4-Phospho-D-erythronate + NADH + H+ (R01825, EC 1.2.1.72). Catalysed by D-erythrose 4-phosphate dehydrogenase: GN242_03715.
(2) 4-Phospho-D-erythronate <=> 2-Oxo-3-hydroxy-4-phosphobutanoate. 4-Phospho-D-erythronate + NAD+ <=> 2-Oxo-3-hydroxy-4-phosphobutanoate + NADH + H+ (R04210, EC 1.1.1.290). Catalysed by erythronate-4-phosphate dehydrogenase: pdxB (GN242_06215).
(3) 2-Oxo-3-hydroxy-4-phosphobutanoate <=> O-Phospho-4-hydroxy-L-threonine. O-Phospho-4-hydroxy-L-threonine + 2-Oxoglutarate <=> 2-Oxo-3-hydroxy-4-phosphobutanoate + L-Glutamate (R05085, EC 2.6.1.52). Catalysed by phosphoserine aminotransferase: serC (GN242_13605).
(4) O-Phospho-4-hydroxy-L-threonine => 2-Amino-3-oxo-4-phosphonooxybutyrate. O-Phospho-4-hydroxy-L-threonine + NAD+ <=> 2-Amino-3-oxo-4-phosphonooxybutyrate + NADH + H+ (R05681, EC 1.1.1.262). Catalysed by 4-hydroxythreonine-4-phosphate dehydrogenase: pdxA (GN242_17770).
(5) 2-Amino-3-oxo-4-phosphonooxybutyrate => 3-Amino-2-oxopropyl phosphate. 2-Amino-3-oxo-4-phosphonooxybutyrate <=> 3-Amino-2-oxopropyl phosphate + CO2 (R07406, EC 1.1.1.262). Catalysed by 4-hydroxythreonine-4-phosphate dehydrogenase: pdxA.
(6) 3-Amino-2-oxopropyl phosphate => Pyridoxine phosphate. 3-Amino-2-oxopropyl phosphate + 1-Deoxy-D-xylulose 5-phosphate <=> Pyridoxine phosphate + Orthophosphate + 2 H2O (R05838, EC 2.6.99.2). Catalysed by pyridoxine 5-phosphate synthase: pdxJ (GN242_05005).
(7) Pyridoxine phosphate => Pyridoxal phosphate. Pyridoxine phosphate + Oxygen <=> Hydrogen peroxide + Pyridoxal phosphate (R00278, EC 1.4.3.5). Catalysed by pyridoxamine 5'-phosphate oxidase: pdxH (GN242_09310).

Further reactions:
- O-Phospho-4-hydroxy-L-threonine => 4-Hydroxy-L-threonine. O-Phospho-4-hydroxy-L-threonine + H2O <=> 4-Hydroxy-L-threonine + Orthophosphate (R05086, EC 4.2.3.1). Catalysed by threonine synthase: thrC (GN242_17920).
- Pyridoxal => Pyridoxal phosphate. ATP + Pyridoxal <=> ADP + Pyridoxal phosphate (R00174, EC 2.7.1.35). Catalysed by pyridoxine kinase: pdxY (GN242_09320).
- Pyridoxine <=> Pyridoxal. Pyridoxine + Oxygen <=> Pyridoxal + Hydrogen peroxide (R01711, EC 1.4.3.5). Catalysed by pyridoxamine 5'-phosphate oxidase: pdxH.
- Pyridoxine => Pyridoxine phosphate. ATP + Pyridoxine <=> ADP + Pyridoxine phosphate (R01909, EC 2.7.1.35). Catalysed by pyridoxine kinase: pdxY.
- Pyridoxamine phosphate => Pyridoxal phosphate. Pyridoxamine phosphate + H2O + Oxygen <=> Pyridoxal phosphate + Ammonia + Hydrogen peroxide (R00277, EC 1.4.3.5). Catalysed by pyridoxamine 5'-phosphate oxidase: pdxH.
- Pyridoxamine <=> Pyridoxal. Pyridoxamine + H2O + Oxygen <=> Pyridoxal + Ammonia + Hydrogen peroxide (R01710, EC 1.4.3.5). Catalysed by pyridoxamine 5'-phosphate oxidase: pdxH.
- Pyridoxamine => Pyridoxamine phosphate. ATP + Pyridoxamine <=> ADP + Pyridoxamine phosphate (R02493, EC 2.7.1.35). Catalysed by pyridoxine kinase: pdxY.

Modules complete in this genome:
- Pyridoxal phosphate biosynthesis, erythrose-4P => pyridoxal-P (M00124)
